# Brast06G035900 targets

Organism: Brachypodium stacei
Source: PlantRegMap
Method: promoter motif matches that lie in conserved elements or pass the FunTFBS conservation filter

Targets with a functional binding site (FunTFBS) (40):
Brast01G010100, Brast01G018900, Brast01G019400, Brast01G090200, Brast01G192800, Brast01G358500, Brast02G113100, Brast02G113200, Brast02G116300, Brast02G126700, Brast02G272800, Brast03G262300, Brast03G298900, Brast03G312900, Brast04G090100, Brast04G230200, Brast05G143600, Brast05G164400, Brast05G166400, Brast05G188700, Brast06G022300, Brast06G027100, Brast06G189800, Brast07G076900, Brast07G088800,
Brast07G147700, Brast07G217100, Brast07G240900, Brast08G007500, Brast08G024100, Brast08G025600, Brast08G107900, Brast08G169600, Brast08G247700, Brast09G025200, Brast09G060200, Brast09G098400, Brast09G175100, Brast09G249800, Brast10G071000

Targets with a motif in a conserved element (104):
Brast02G332600, Brast02G017400, Brast04G063800, Brast02G237500, Brast08G091100, Brast01G245100, Brast06G192000, Brast05G273600, Brast01G097500, Brast09G256600, Brast08G136300, Brast04G028200, Brast01G354600, Brast05G015800, Brast10G021700, Brast01G141200, Brast02G079800, Brast09G218400, Brast05G197300, Brast01G193500, Brast02G121900, Brast04G262900, Brast03G129500, Brast04G176800, Brast04G322800,
Brast08G224600, Brast02G392100, Brast02G332500, Brast03G269200, Brast08G230800, Brast08G078300, Brast01G179200, Brast02G306100, Brast01G314700, Brast02G283000, Brast05G185000, Brast02G347000, Brast06G206400, Brast02G292200, Brast02G308700, Brast05G130900, Brast08G184500, Brast08G051100, Brast05G181100, Brast01G085600, Brast07G156900, Brast06G074200, Brast04G008000, Brast01G184100, Brast06G042700,
Brast03G285200, Brast04G295500, Brast02G025300, Brast04G062300, Brast04G008100, Brast04G286700, Brast02G279500, Brast03G279700, Brast02G288900, Brast05G061300, Brast02G146400, Brast01G055200, Brast10G193100, Brast05G291000, Brast01G127700, Brast05G087600, Brast03G097500, Brast03G269100, Brast02G262200, Brast08G098100, Brast04G142100, Brast01G205000, Brast03G249800, Brast05G155600, Brast04G068600,
Brast04G328800, Brast01G146300, Brast03G125500, Brast08G230900, Brast03G206700, Brast04G275400, Brast08G234400, Brast02G057800, Brast02G318400, Brast08G135400, Brast04G027500, Brast01G030400, Brast02G050400, Brast06G206300, Brast01G248300, Brast02G348400, Brast01G131500, Brast05G296700, Brast04G286600, Brast03G046900, Brast02G147800, Brast02G082300, Brast04G026900, Brast02G132500, Brast08G036900,
Brast04G131500, Brast04G198600, Brast05G164600, Brast01G210900
